Transport, extracellular in Sporobacter termitidis DSM 10068
Subsystem of AGORA2 Sporobacter termitidis DSM 10068, a genome-scale metabolic model of Sporobacter termitidis DSM 10068, version 2.01. It holds 97 reactions and 135 genes.

1. 1,2 diacylglycerol transport (extracellular to cytoplasm, n-C18:0) (12DGR180ti)
   1,2-Diacyl-sn-glycerol (dioctadecanoyl, n-C18:0) [extracellular space] -> 1,2-Diacyl-sn-glycerol (dioctadecanoyl, n-C18:0) [cytosol]

2. 4-Hydroxybenzoate transport via proton symport (4HBZt2)
   4-hydroxybenzoate [extracellular space] + proton [extracellular space] <-> 4-hydroxybenzoate [cytosol] + proton [cytosol]

3. Acetaldehyde Reversible Transport (ACALDt)
   Acetaldehyde [extracellular space] <-> Acetaldehyde [cytosol]

4. acetate transporter (ACtr)
   Acetate [extracellular space] <-> Acetate [cytosol]

5. Adenosylcobalamin transport via ABC system (ADOCBLabc)
   Adenosylcobalamin [extracellular space] + ATP [cytosol] + Water [cytosol] -> Adenosylcobalamin [cytosol] + ADP [cytosol] + proton [cytosol] + hydrogenphosphate [cytosol]
   Genes: (BUB60_RS04155 or BUB60_RS02420) and BUB60_RS04165 and (BUB60_RS04160 or BUB60_RS08430 or BUB60_RS02425 or BUB60_RS06020 or BUB60_RS16070)

6. L-alanyl-L-aspartate transport via ABC system (ALAASPabc)
   L-alanyl-L-aspartate [extracellular space] + ATP [cytosol] + Water [cytosol] -> ADP [cytosol] + L-alanyl-L-aspartate [cytosol] + proton [cytosol] + hydrogenphosphate [cytosol]
   Genes: (BUB60_RS17840 or BUB60_RS01835 or BUB60_RS06530 or BUB60_RS08375 or BUB60_RS15595 or BUB60_RS15490 or BUB60_RS10380 or BUB60_RS08260 or BUB60_RS09000 or BUB60_RS09940 or BUB60_RS08005 or BUB60_RS13605 or BUB60_RS08995) or (BUB60_RS01825 or BUB60_RS08385) or (BUB60_RS01830 or BUB60_RS08235 or BUB60_RS14900 or BUB60_RS06525 or BUB60_RS10385 or BUB60_RS08000 or BUB60_RS13610 or BUB60_RS08265 or BUB60_RS08370 or BUB60_RS15485) or (BUB60_RS15470 or BUB60_RS08280 or BUB60_RS13115 or BUB60_RS09015) or (BUB60_RS08510 or BUB60_RS06785 or BUB60_RS08250 or BUB60_RS01840 or BUB60_RS08365 or BUB60_RS13820 or BUB60_RS13625 or BUB60_RS10400 or BUB60_RS03165)

7. L-alanyl-L-glutamine transport via ABC system (ALAGLNabc)
   L-alanyl-L-glutamine [extracellular space] + ATP [cytosol] + Water [cytosol] -> ADP [cytosol] + L-alanyl-L-glutamine [cytosol] + proton [cytosol] + hydrogenphosphate [cytosol]
   Genes: (BUB60_RS08375 or BUB60_RS15490 or BUB60_RS15595 or BUB60_RS10380 or BUB60_RS01835 or BUB60_RS17840 or BUB60_RS06530 or BUB60_RS13605 or BUB60_RS08995 or BUB60_RS08005 or BUB60_RS09000 or BUB60_RS08260 or BUB60_RS09940) or (BUB60_RS01825 or BUB60_RS08385) or (BUB60_RS10385 or BUB60_RS08265 or BUB60_RS13610 or BUB60_RS08000 or BUB60_RS06525 or BUB60_RS08235 or BUB60_RS01830 or BUB60_RS14900 or BUB60_RS15485 or BUB60_RS08370) or (BUB60_RS09015 or BUB60_RS13115 or BUB60_RS15470 or BUB60_RS08280) or (BUB60_RS08250 or BUB60_RS06785 or BUB60_RS08510 or BUB60_RS03165 or BUB60_RS10400 or BUB60_RS08365 or BUB60_RS01840 or BUB60_RS13820 or BUB60_RS13625)

8. L-alanyl-L-glutamate transport via ABC system (ALAGLUabc)
   L-alanyl-L-glutamate [extracellular space] + ATP [cytosol] + Water [cytosol] -> ADP [cytosol] + L-alanyl-L-glutamate [cytosol] + proton [cytosol] + hydrogenphosphate [cytosol]
   Genes: (BUB60_RS08005 or BUB60_RS09000 or BUB60_RS08260 or BUB60_RS09940 or BUB60_RS13605 or BUB60_RS08995 or BUB60_RS01835 or BUB60_RS17840 or BUB60_RS06530 or BUB60_RS08375 or BUB60_RS15595 or BUB60_RS15490 or BUB60_RS10380) or (BUB60_RS01825 or BUB60_RS08385) or (BUB60_RS08370 or BUB60_RS15485 or BUB60_RS14900 or BUB60_RS01830 or BUB60_RS08235 or BUB60_RS06525 or BUB60_RS10385 or BUB60_RS08000 or BUB60_RS13610 or BUB60_RS08265) or (BUB60_RS13115 or BUB60_RS09015 or BUB60_RS15470 or BUB60_RS08280) or (BUB60_RS03165 or BUB60_RS10400 or BUB60_RS01840 or BUB60_RS08365 or BUB60_RS13625 or BUB60_RS13820 or BUB60_RS08250 or BUB60_RS08510 or BUB60_RS06785)

9. L-alanylglycine transport via ABC system (ALAGLYabc)
   L-alanylglycine [extracellular space] + ATP [cytosol] + Water [cytosol] -> ADP [cytosol] + L-alanylglycine [cytosol] + proton [cytosol] + hydrogenphosphate [cytosol]
   Genes: (BUB60_RS09000 or BUB60_RS08260 or BUB60_RS09940 or BUB60_RS08005 or BUB60_RS13605 or BUB60_RS08995 or BUB60_RS01835 or BUB60_RS17840 or BUB60_RS06530 or BUB60_RS08375 or BUB60_RS15490 or BUB60_RS15595 or BUB60_RS10380) or (BUB60_RS08385 or BUB60_RS01825) or (BUB60_RS06525 or BUB60_RS08235 or BUB60_RS01830 or BUB60_RS14900 or BUB60_RS08265 or BUB60_RS13610 or BUB60_RS08000 or BUB60_RS10385 or BUB60_RS08370 or BUB60_RS15485) or (BUB60_RS13115 or BUB60_RS09015 or BUB60_RS08280 or BUB60_RS15470) or (BUB60_RS03165 or BUB60_RS10400 or BUB60_RS13625 or BUB60_RS08365 or BUB60_RS01840 or BUB60_RS13820 or BUB60_RS08250 or BUB60_RS06785 or BUB60_RS08510)

10. L-alanyl-L-histidine transport via ABC system (ALAHISabc)
   L-alanyl-L-histidine [extracellular space] + ATP [cytosol] + Water [cytosol] -> ADP [cytosol] + L-alanyl-L-histidine [cytosol] + proton [cytosol] + hydrogenphosphate [cytosol]
   Genes: (BUB60_RS10380 or BUB60_RS08375 or BUB60_RS15490 or BUB60_RS15595 or BUB60_RS06530 or BUB60_RS01835 or BUB60_RS17840 or BUB60_RS08995 or BUB60_RS13605 or BUB60_RS09000 or BUB60_RS09940 or BUB60_RS08260 or BUB60_RS08005) or (BUB60_RS08385 or BUB60_RS01825) or (BUB60_RS15485 or BUB60_RS08370 or BUB60_RS08265 or BUB60_RS13610 or BUB60_RS08000 or BUB60_RS10385 or BUB60_RS06525 or BUB60_RS01830 or BUB60_RS14900 or BUB60_RS08235) or (BUB60_RS09015 or BUB60_RS13115 or BUB60_RS08280 or BUB60_RS15470) or (BUB60_RS08510 or BUB60_RS06785 or BUB60_RS08250 or BUB60_RS10400 or BUB60_RS13820 or BUB60_RS08365 or BUB60_RS01840 or BUB60_RS13625 or BUB60_RS03165)

11. L-alanyl-L-leucine transport via ABC system (ALALEUabc)
   L-alanyl-L-leucine [extracellular space] + ATP [cytosol] + Water [cytosol] -> ADP [cytosol] + L-alanyl-L-leucine [cytosol] + proton [cytosol] + hydrogenphosphate [cytosol]
   Genes: (BUB60_RS01835 or BUB60_RS06530 or BUB60_RS17840 or BUB60_RS08375 or BUB60_RS15490 or BUB60_RS15595 or BUB60_RS10380 or BUB60_RS13605 or BUB60_RS08995 or BUB60_RS09940 or BUB60_RS09000 or BUB60_RS08260 or BUB60_RS08005) or (BUB60_RS01825 or BUB60_RS08385) or (BUB60_RS08370 or BUB60_RS15485 or BUB60_RS14900 or BUB60_RS01830 or BUB60_RS08235 or BUB60_RS06525 or BUB60_RS13610 or BUB60_RS08000 or BUB60_RS08265 or BUB60_RS10385) or (BUB60_RS15470 or BUB60_RS08280 or BUB60_RS13115 or BUB60_RS09015) or (BUB60_RS08510 or BUB60_RS06785 or BUB60_RS08250 or BUB60_RS13625 or BUB60_RS08365 or BUB60_RS01840 or BUB60_RS13820 or BUB60_RS10400 or BUB60_RS03165)

12. L-alanyl-L-threonine transport via ABC system (ALATHRabc)
   L-alanyl-L-threonine [extracellular space] + ATP [cytosol] + Water [cytosol] -> ADP [cytosol] + L-alanyl-L-threonine [cytosol] + proton [cytosol] + hydrogenphosphate [cytosol]
   Genes: (BUB60_RS08995 or BUB60_RS13605 or BUB60_RS08260 or BUB60_RS09000 or BUB60_RS08005 or BUB60_RS09940 or BUB60_RS06530 or BUB60_RS01835 or BUB60_RS17840 or BUB60_RS10380 or BUB60_RS15595 or BUB60_RS08375 or BUB60_RS15490) or (BUB60_RS01825 or BUB60_RS08385) or (BUB60_RS15485 or BUB60_RS08370 or BUB60_RS10385 or BUB60_RS13610 or BUB60_RS08000 or BUB60_RS08265 or BUB60_RS01830 or BUB60_RS14900 or BUB60_RS08235 or BUB60_RS06525) or (BUB60_RS09015 or BUB60_RS13115 or BUB60_RS15470 or BUB60_RS08280) or (BUB60_RS08250 or BUB60_RS08510 or BUB60_RS06785 or BUB60_RS03165 or BUB60_RS08365 or BUB60_RS01840 or BUB60_RS13625 or BUB60_RS13820 or BUB60_RS10400)

13. L-arabinose transport via ABC system (ARBabc), EC 3.6.3.17
   L-arabinose [extracellular space] + ATP [cytosol] + Water [cytosol] -> ADP [cytosol] + L-arabinose [cytosol] + proton [cytosol] + hydrogenphosphate [cytosol]
   Genes: BUB60_RS18205 or BUB60_RS18210 or BUB60_RS18215

14. Biotin transport via ABC system (BTNabc)
   ATP [cytosol] + Biotin [extracellular space] + Water [cytosol] -> ADP [cytosol] + Biotin [cytosol] + proton [cytosol] + hydrogenphosphate [cytosol]
   Genes: BUB60_RS01300

15. butanesulfonate transport via ABC system (BUTSO3abc)
   ATP [cytosol] + butanesulfonate [extracellular space] + Water [cytosol] -> ADP [cytosol] + butanesulfonate [cytosol] + proton [cytosol] + hydrogenphosphate [cytosol]
   Genes: BUB60_RS01190 and BUB60_RS01185 and unknown gene

16. Calcium transport via proton antiport, irreversible (CAt4i)
   calcium(2+) [extracellular space] + proton [cytosol] -> calcium(2+) [cytosol] + proton [extracellular space]

17. Cob(1)alamin transport via ABC system (CBL1abc), EC 3.6.3.33
   ATP [cytosol] + Cob(I)alamin [extracellular space] + Water [cytosol] -> ADP [cytosol] + Cob(I)alamin [cytosol] + proton [cytosol] + hydrogenphosphate [cytosol]
   Genes: (BUB60_RS16070 or BUB60_RS08430 or BUB60_RS04160 or BUB60_RS02425 or BUB60_RS06020) and unknown gene and BUB60_RS04165 and (BUB60_RS02420 or BUB60_RS04155)

18. Cob(II)alamin transport via ABC system (CBL2abc)
   ATP [cytosol] + Cob(II)alamin [extracellular space] + Water [cytosol] -> ADP [cytosol] + Cob(II)alamin [cytosol] + proton [cytosol] + hydrogenphosphate [cytosol]
   Genes: BUB60_RS04165 and (BUB60_RS06020 or BUB60_RS02425 or BUB60_RS04160 or BUB60_RS08430 or BUB60_RS16070) and (BUB60_RS04155 or BUB60_RS02420)

19. cadmium transport out via ABC system (CD2abc1), EC 3.6.3.3, 3.6.3.46
   ATP [cytosol] + Cadmium [cytosol] + Water [cytosol] -> ADP [cytosol] + Cadmium [extracellular space] + proton [cytosol] + hydrogenphosphate [cytosol]
   Genes: BUB60_RS01130 or BUB60_RS04065 or BUB60_RS04050 or BUB60_RS07495 or BUB60_RS10100 or BUB60_RS15455 or BUB60_RS06765 or BUB60_RS17870 or BUB60_RS09075 or BUB60_RS11660

20. cadmium transport out via antiport, reversible (CD2t6r)
   Cadmium [cytosol] + proton [extracellular space] + potassium [extracellular space] <-> Cadmium [extracellular space] + proton [cytosol] + potassium [cytosol]
   Genes: BUB60_RS15570

21. potassium transport via uniport reversible (facilitated diffusion) (Kt1r)
   potassium [extracellular space] <-> potassium [cytosol]

22. Zinc transport out via antiport (ZN2t4)
   proton [extracellular space] + potassium [extracellular space] + Zinc [cytosol] <-> proton [cytosol] + potassium [cytosol] + Zinc [extracellular space]
   Genes: BUB60_RS15570

23. zinc transport via ABC system (ZNabc), EC 3.6.3.5
   ATP [cytosol] + Water [cytosol] + Zinc [extracellular space] -> ADP [cytosol] + proton [cytosol] + hydrogenphosphate [cytosol] + Zinc [cytosol]
   Genes: BUB60_RS18455 and (BUB60_RS18460 or BUB60_RS08880) and (BUB60_RS18450 or BUB60_RS08885)

24. L-cysteinylglycine transport via ABC system (CGLYabc)
   ATP [cytosol] + L-cysteinylglycine [extracellular space] + Water [cytosol] -> ADP [cytosol] + L-cysteinylglycine [cytosol] + proton [cytosol] + hydrogenphosphate [cytosol]
   Genes: (BUB60_RS01835 or BUB60_RS17840 or BUB60_RS06530 or BUB60_RS10380 or BUB60_RS15595 or BUB60_RS08375 or BUB60_RS15490 or BUB60_RS09940 or BUB60_RS09000 or BUB60_RS08260 or BUB60_RS08005 or BUB60_RS08995 or BUB60_RS13605) or (BUB60_RS08385 or BUB60_RS01825) or (BUB60_RS08370 or BUB60_RS15485 or BUB60_RS06525 or BUB60_RS01830 or BUB60_RS14900 or BUB60_RS08235 or BUB60_RS08265 or BUB60_RS08000 or BUB60_RS13610 or BUB60_RS10385) or (BUB60_RS15470 or BUB60_RS08280 or BUB60_RS09015 or BUB60_RS13115) or (BUB60_RS03165 or BUB60_RS10400 or BUB60_RS08365 or BUB60_RS01840 or BUB60_RS13820 or BUB60_RS13625 or BUB60_RS08250 or BUB60_RS06785 or BUB60_RS08510)

25. CO2 Transporter via Diffusion (CO2t)
   Carbon dioxide [extracellular space] <-> Carbon dioxide [cytosol]

26. cobalt transport in/out via permease (no H+) (COBALTt5)
   Co2+ [cytosol] <-> Co2+ [extracellular space]
   Genes: BUB60_RS12930 or BUB60_RS00960

27. chromate transport out via proton antiport (CRO4t3)
   chromate [cytosol] + proton [extracellular space] <-> chromate [extracellular space] + proton [cytosol]
   Genes: BUB60_RS08545

28. Cytidine Transport in via Proton Symport, Reversible (CYTDt2r)
   Cytidine [extracellular space] + proton [extracellular space] <-> Cytidine [cytosol] + proton [cytosol]

29. D-Alanine Transport via Proton Symport (DALAt2r)
   D-alanine [extracellular space] + proton [extracellular space] <-> D-alanine [cytosol] + proton [cytosol]
   Genes: BUB60_RS14290 or (unknown gene and BUB60_RS14290)

30. M-diaminopimelic acid ABC transport (DAPabc)
   meso-2,6-Diaminoheptanedioate [extracellular space] + ATP [cytosol] + Water [cytosol] -> meso-2,6-Diaminoheptanedioate [cytosol] + ADP [cytosol] + proton [cytosol] + hydrogenphosphate [cytosol]

31. Deoxyribose transport via ABC system (DRIBabc)
   ATP [cytosol] + 2-deoxy-D-ribose [extracellular space] + Water [cytosol] -> ADP [cytosol] + 2-deoxy-D-ribose [cytosol] + proton [cytosol] + hydrogenphosphate [cytosol]
   Genes: unknown gene and (BUB60_RS02735 or BUB60_RS03775 or BUB60_RS10535 or BUB60_RS11960 or BUB60_RS09620 or BUB60_RS13585 or BUB60_RS14950 or BUB60_RS17155) and BUB60_RS03780 and unknown gene

32. d_Serine transport via proton symport (DSERt2r)
   proton [extracellular space] + D-serine [extracellular space] <-> proton [cytosol] + D-serine [cytosol]
   Genes: BUB60_RS14290

33. ethanesulfonate transport via ABC system (ETHSO3abc)
   ATP [cytosol] + ethanesulfonate [extracellular space] + Water [cytosol] -> ADP [cytosol] + ethanesulfonate [cytosol] + proton [cytosol] + hydrogenphosphate [cytosol]
   Genes: unknown gene and BUB60_RS01190 and BUB60_RS01185

34. ethanol reversible transport via proton symport (ETOHt2r)
   Ethanol [extracellular space] + proton [extracellular space] <-> Ethanol [cytosol] + proton [cytosol]

35. iron (II) transport via ABC system (FE2abc)
   ATP [cytosol] + Fe2+ [extracellular space] + Water [cytosol] -> ADP [cytosol] + Fe2+ [cytosol] + proton [cytosol] + hydrogenphosphate [cytosol]
   Genes: BUB60_RS12115 or BUB60_RS03680 or BUB60_RS12035 or BUB60_RS15170 or BUB60_RS09055

36. iron (III) transport via ABC system (FE3abc), EC 3.6.3.30
   ATP [cytosol] + Fe3+ [extracellular space] + Water [cytosol] -> ADP [cytosol] + Fe3+ [cytosol] + proton [cytosol] + hydrogenphosphate [cytosol]

37. Ferrichrome transport via ABC module (FECRMabc)
   ATP [cytosol] + Ferrichrome [extracellular space] + Water [cytosol] -> ADP [cytosol] + Ferrichrome [cytosol] + proton [cytosol] + hydrogenphosphate [cytosol]
   Genes: unknown genes and BUB60_RS13715 and unknown gene

38. Folate Transport via Proton Symport (FOLt)
   Folate [extracellular space] + proton [extracellular space] <-> Folate [cytosol] + proton [cytosol]

39. formate transport in via proton symport (FORt2r)
   Formate [extracellular space] + proton [extracellular space] <-> Formate [cytosol] + proton [cytosol]
   Genes: BUB60_RS14580

40. L-glutamine transport via ABC system (GLNabc), EC 3.6.3.21
   ATP [cytosol] + L-glutamine [extracellular space] + Water [cytosol] -> ADP [cytosol] + L-glutamine [cytosol] + proton [cytosol] + hydrogenphosphate [cytosol]
   Genes: BUB60_RS14275 and unknown genes

41. L-glutamate transport via ABC system (GLUabc), EC 3.6.3.21
   ATP [cytosol] + L-glutamate [extracellular space] + Water [cytosol] -> ADP [cytosol] + L-glutamate [cytosol] + proton [cytosol] + hydrogenphosphate [cytosol]
   Genes: BUB60_RS14270

42. Glycyl-L-asparagine transport via ABC system (GLYASNabc)
   ATP [cytosol] + Glycyl-L-asparagine [extracellular space] + Water [cytosol] -> ADP [cytosol] + Glycyl-L-asparagine [cytosol] + proton [cytosol] + hydrogenphosphate [cytosol]
   Genes: (BUB60_RS09940 or BUB60_RS09000 or BUB60_RS08260 or BUB60_RS08005 or BUB60_RS08995 or BUB60_RS13605 or BUB60_RS10380 or BUB60_RS08375 or BUB60_RS15595 or BUB60_RS15490 or BUB60_RS01835 or BUB60_RS17840 or BUB60_RS06530) or (BUB60_RS01825 or BUB60_RS08385) or (BUB60_RS13610 or BUB60_RS08000 or BUB60_RS08265 or BUB60_RS10385 or BUB60_RS08235 or BUB60_RS14900 or BUB60_RS01830 or BUB60_RS06525 or BUB60_RS15485 or BUB60_RS08370) or (BUB60_RS08280 or BUB60_RS15470 or BUB60_RS09015 or BUB60_RS13115) or (BUB60_RS08510 or BUB60_RS06785 or BUB60_RS08250 or BUB60_RS08365 or BUB60_RS13820 or BUB60_RS01840 or BUB60_RS13625 or BUB60_RS10400 or BUB60_RS03165)

43. Glycyl-L-aspartate transport via ABC system (GLYASPabc)
   ATP [cytosol] + Glycyl-L-aspartate [extracellular space] + Water [cytosol] -> ADP [cytosol] + Glycyl-L-aspartate [cytosol] + proton [cytosol] + hydrogenphosphate [cytosol]
   Genes: (BUB60_RS15595 or BUB60_RS08375 or BUB60_RS15490 or BUB60_RS10380 or BUB60_RS06530 or BUB60_RS01835 or BUB60_RS17840 or BUB60_RS09940 or BUB60_RS09000 or BUB60_RS08260 or BUB60_RS08005 or BUB60_RS13605 or BUB60_RS08995) or (BUB60_RS08385 or BUB60_RS01825) or (BUB60_RS10385 or BUB60_RS08265 or BUB60_RS13610 or BUB60_RS08000 or BUB60_RS06525 or BUB60_RS14900 or BUB60_RS08235 or BUB60_RS01830 or BUB60_RS15485 or BUB60_RS08370) or (BUB60_RS15470 or BUB60_RS08280 or BUB60_RS13115 or BUB60_RS09015) or (BUB60_RS03165 or BUB60_RS01840 or BUB60_RS08365 or BUB60_RS13820 or BUB60_RS13625 or BUB60_RS10400 or BUB60_RS08250 or BUB60_RS06785 or BUB60_RS08510)

44. Gly-Cys ABC transporter (GLYCYSabc)
   ATP [cytosol] + Gly-Cys [extracellular space] + Water [cytosol] -> ADP [cytosol] + Gly-Cys [cytosol] + proton [cytosol] + hydrogenphosphate [cytosol]
   Genes: (BUB60_RS09940 or BUB60_RS09000 or BUB60_RS08260 or BUB60_RS08005 or BUB60_RS08995 or BUB60_RS13605 or BUB60_RS10380 or BUB60_RS08375 or BUB60_RS15595 or BUB60_RS15490 or BUB60_RS01835 or BUB60_RS06530 or BUB60_RS17840) or (BUB60_RS01825 or BUB60_RS08385) or (BUB60_RS08265 or BUB60_RS08000 or BUB60_RS13610 or BUB60_RS10385 or BUB60_RS06525 or BUB60_RS08235 or BUB60_RS14900 or BUB60_RS01830 or BUB60_RS15485 or BUB60_RS08370) or (BUB60_RS15470 or BUB60_RS08280 or BUB60_RS09015 or BUB60_RS13115) or (BUB60_RS08250 or BUB60_RS08510 or BUB60_RS06785 or BUB60_RS03165 or BUB60_RS13820 or BUB60_RS08365 or BUB60_RS01840 or BUB60_RS13625 or BUB60_RS10400)

45. Glycyl-L-glutamine transport via ABC system (GLYGLNabc)
   ATP [cytosol] + Glycyl-L-glutamine [extracellular space] + Water [cytosol] -> ADP [cytosol] + Glycyl-L-glutamine [cytosol] + proton [cytosol] + hydrogenphosphate [cytosol]
   Genes: (BUB60_RS06530 or BUB60_RS01835 or BUB60_RS17840 or BUB60_RS08375 or BUB60_RS15595 or BUB60_RS15490 or BUB60_RS10380 or BUB60_RS09000 or BUB60_RS09940 or BUB60_RS08260 or BUB60_RS08005 or BUB60_RS13605 or BUB60_RS08995) or (BUB60_RS08385 or BUB60_RS01825) or (BUB60_RS01830 or BUB60_RS08235 or BUB60_RS14900 or BUB60_RS06525 or BUB60_RS10385 or BUB60_RS13610 or BUB60_RS08000 or BUB60_RS08265 or BUB60_RS08370 or BUB60_RS15485) or (BUB60_RS08280 or BUB60_RS15470 or BUB60_RS09015 or BUB60_RS13115) or (BUB60_RS08250 or BUB60_RS06785 or BUB60_RS08510 or BUB60_RS03165 or BUB60_RS01840 or BUB60_RS08365 or BUB60_RS13820 or BUB60_RS13625 or BUB60_RS10400)

46. Glycyl-L-glutamate transport via ABC system (GLYGLUabc)
   ATP [cytosol] + Glycyl-L-glutamate [extracellular space] + Water [cytosol] -> ADP [cytosol] + Glycyl-L-glutamate [cytosol] + proton [cytosol] + hydrogenphosphate [cytosol]
   Genes: (BUB60_RS06530 or BUB60_RS01835 or BUB60_RS17840 or BUB60_RS15490 or BUB60_RS08375 or BUB60_RS15595 or BUB60_RS10380 or BUB60_RS13605 or BUB60_RS08995 or BUB60_RS08260 or BUB60_RS09000 or BUB60_RS08005 or BUB60_RS09940) or (BUB60_RS01825 or BUB60_RS08385) or (BUB60_RS10385 or BUB60_RS08265 or BUB60_RS13610 or BUB60_RS08000 or BUB60_RS06525 or BUB60_RS14900 or BUB60_RS01830 or BUB60_RS08235 or BUB60_RS15485 or BUB60_RS08370) or (BUB60_RS08280 or BUB60_RS15470 or BUB60_RS09015 or BUB60_RS13115) or (BUB60_RS08250 or BUB60_RS08510 or BUB60_RS06785 or BUB60_RS03165 or BUB60_RS08365 or BUB60_RS01840 or BUB60_RS13625 or BUB60_RS13820 or BUB60_RS10400)

47. Transport of Glycylleucine by the Apical Pept1 Amino Acid Transporters (GLYLEUPEPT1tc)
   Glycylleucine [extracellular space] + proton [extracellular space] -> Glycylleucine [cytosol] + proton [cytosol]
   Genes: (BUB60_RS13605 or BUB60_RS08995 or BUB60_RS09940 or BUB60_RS09000 or BUB60_RS08260 or BUB60_RS08005 or BUB60_RS08375 or BUB60_RS15595 or BUB60_RS15490 or BUB60_RS10380 or BUB60_RS17840 or BUB60_RS01835 or BUB60_RS06530) or (BUB60_RS08385 or BUB60_RS01825) or (BUB60_RS14900 or BUB60_RS08235 or BUB60_RS01830 or BUB60_RS06525 or BUB60_RS13610 or BUB60_RS08000 or BUB60_RS08265 or BUB60_RS10385 or BUB60_RS08370 or BUB60_RS15485) or (BUB60_RS15470 or BUB60_RS08280 or BUB60_RS13115 or BUB60_RS09015) or (BUB60_RS08250 or BUB60_RS06785 or BUB60_RS08510 or BUB60_RS03165 or BUB60_RS10400 or BUB60_RS08365 or BUB60_RS01840 or BUB60_RS13625 or BUB60_RS13820)

48. Glycyl-L-methionine transport via ABC system (GLYMETabc)
   ATP [cytosol] + Glycyl-L-methionine [extracellular space] + Water [cytosol] -> ADP [cytosol] + Glycyl-L-methionine [cytosol] + proton [cytosol] + hydrogenphosphate [cytosol]
   Genes: (BUB60_RS09000 or BUB60_RS08260 or BUB60_RS08005 or BUB60_RS09940 or BUB60_RS08995 or BUB60_RS13605 or BUB60_RS01835 or BUB60_RS17840 or BUB60_RS06530 or BUB60_RS10380 or BUB60_RS15595 or BUB60_RS08375 or BUB60_RS15490) or (BUB60_RS01825 or BUB60_RS08385) or (BUB60_RS08370 or BUB60_RS15485 or BUB60_RS01830 or BUB60_RS14900 or BUB60_RS08235 or BUB60_RS06525 or BUB60_RS10385 or BUB60_RS08000 or BUB60_RS13610 or BUB60_RS08265) or (BUB60_RS08280 or BUB60_RS15470 or BUB60_RS09015 or BUB60_RS13115) or (BUB60_RS13820 or BUB60_RS08365 or BUB60_RS01840 or BUB60_RS13625 or BUB60_RS10400 or BUB60_RS03165 or BUB60_RS08510 or BUB60_RS06785 or BUB60_RS08250)

49. Glycyl-L-phenylalanine transport via ABC system (GLYPHEabc)
   ATP [cytosol] + Glycylphenylalanine [extracellular space] + Water [cytosol] -> ADP [cytosol] + Glycylphenylalanine [cytosol] + proton [cytosol] + hydrogenphosphate [cytosol]
   Genes: (BUB60_RS13605 or BUB60_RS08995 or BUB60_RS09000 or BUB60_RS08260 or BUB60_RS09940 or BUB60_RS08005 or BUB60_RS17840 or BUB60_RS01835 or BUB60_RS06530 or BUB60_RS08375 or BUB60_RS15595 or BUB60_RS15490 or BUB60_RS10380) or (BUB60_RS01825 or BUB60_RS08385) or (BUB60_RS13610 or BUB60_RS08000 or BUB60_RS08265 or BUB60_RS10385 or BUB60_RS08235 or BUB60_RS01830 or BUB60_RS14900 or BUB60_RS06525 or BUB60_RS15485 or BUB60_RS08370) or (BUB60_RS15470 or BUB60_RS08280 or BUB60_RS13115 or BUB60_RS09015) or (BUB60_RS08510 or BUB60_RS06785 or BUB60_RS08250 or BUB60_RS10400 or BUB60_RS08365 or BUB60_RS01840 or BUB60_RS13820 or BUB60_RS13625 or BUB60_RS03165)

50. Glycyl-L-proline transport via ABC system (GLYPROabc)
   ATP [cytosol] + Glycylproline [extracellular space] + Water [cytosol] -> ADP [cytosol] + Glycylproline [cytosol] + proton [cytosol] + hydrogenphosphate [cytosol]
   Genes: (BUB60_RS10380 or BUB60_RS15595 or BUB60_RS08375 or BUB60_RS15490 or BUB60_RS01835 or BUB60_RS17840 or BUB60_RS06530 or BUB60_RS08995 or BUB60_RS13605 or BUB60_RS09000 or BUB60_RS08260 or BUB60_RS08005 or BUB60_RS09940) or (BUB60_RS08385 or BUB60_RS01825) or (BUB60_RS08370 or BUB60_RS15485 or BUB60_RS14900 or BUB60_RS08235 or BUB60_RS01830 or BUB60_RS06525 or BUB60_RS08000 or BUB60_RS13610 or BUB60_RS08265 or BUB60_RS10385) or (BUB60_RS15470 or BUB60_RS08280 or BUB60_RS13115 or BUB60_RS09015) or (BUB60_RS06785 or BUB60_RS08510 or BUB60_RS08250 or BUB60_RS13625 or BUB60_RS08365 or BUB60_RS01840 or BUB60_RS13820 or BUB60_RS10400 or BUB60_RS03165)

51. Glycyl-L-tyrosine transport via ABC system (GLYTYRabc)
   ATP [cytosol] + Glycyl-L-tyrosine [extracellular space] + Water [cytosol] -> ADP [cytosol] + Glycyl-L-tyrosine [cytosol] + proton [cytosol] + hydrogenphosphate [cytosol]
   Genes: (BUB60_RS09000 or BUB60_RS08260 or BUB60_RS08005 or BUB60_RS09940 or BUB60_RS08995 or BUB60_RS13605 or BUB60_RS10380 or BUB60_RS08375 or BUB60_RS15595 or BUB60_RS15490 or BUB60_RS06530 or BUB60_RS01835 or BUB60_RS17840) or (BUB60_RS08385 or BUB60_RS01825) or (BUB60_RS15485 or BUB60_RS08370 or BUB60_RS10385 or BUB60_RS08000 or BUB60_RS13610 or BUB60_RS08265 or BUB60_RS14900 or BUB60_RS01830 or BUB60_RS08235 or BUB60_RS06525) or (BUB60_RS08280 or BUB60_RS15470 or BUB60_RS09015 or BUB60_RS13115) or (BUB60_RS10400 or BUB60_RS08365 or BUB60_RS01840 or BUB60_RS13625 or BUB60_RS13820 or BUB60_RS03165 or BUB60_RS06785 or BUB60_RS08510 or BUB60_RS08250)

52. Glycine Reversible Transport via Proton Symport (GLYt2r)
   Glycine [extracellular space] + proton [extracellular space] <-> Glycine [cytosol] + proton [cytosol]
   Genes: BUB60_RS14290

53. H2O Transport via Diffusion (H2Ot)
   Water [extracellular space] <-> Water [cytosol]

54. Heme transport via ABC system (HEMEti), EC 3.6.3.41
   ATP [cytosol] + Water [cytosol] + Protoheme [extracellular space] -> ADP [cytosol] + proton [cytosol] + Protoheme [cytosol] + hydrogenphosphate [cytosol]

55. hexanesulfonate transport via ABC system (HEXSabc)
   ATP [cytosol] + Water [cytosol] + hexanesulfonate [extracellular space] -> ADP [cytosol] + proton [cytosol] + hexanesulfonate [cytosol] + hydrogenphosphate [cytosol]
   Genes: unknown gene and BUB60_RS01190 and BUB60_RS01185

56. Mercury (Hg+2) ABC transporter (HG2abc)
   ATP [cytosol] + Water [cytosol] + Hg2+ [cytosol] -> ADP [cytosol] + proton [cytosol] + Hg2+ [extracellular space] + hydrogenphosphate [cytosol]
   Genes: BUB60_RS09075 or BUB60_RS11660 or BUB60_RS06765 or BUB60_RS17870 or BUB60_RS15455 or BUB60_RS10100 or BUB60_RS07495 or BUB60_RS01130 or BUB60_RS04050 or BUB60_RS04065

57. H+/K+ Gastric/Non-Gastric P-ATPase And ABC ATPase (HKt), EC 3.6.3.10, 3.6.3.12
   ATP [cytosol] + Water [cytosol] + potassium [extracellular space] -> ADP [cytosol] + proton [extracellular space] + potassium [cytosol] + hydrogenphosphate [cytosol]
   Genes: BUB60_RS16730 or BUB60_RS16735 or BUB60_RS16725

58. Hypoxanthine Transport (HYXNt)
   Hypoxanthine [extracellular space] <-> Hypoxanthine [cytosol]
   Genes: BUB60_RS04760

59. L-isoleucine transport via ABC system (ILEabc)
   ATP [cytosol] + Water [cytosol] + L-isoleucine [extracellular space] -> ADP [cytosol] + proton [cytosol] + L-isoleucine [cytosol] + hydrogenphosphate [cytosol]
   Genes: (BUB60_RS16250 or BUB60_RS12800) or (BUB60_RS12780 or BUB60_RS16230) or (BUB60_RS16240 or BUB60_RS12790) or (BUB60_RS12795 or BUB60_RS16245) or (BUB60_RS12785 or BUB60_RS16235)

60. isethionate transport via ABC system (ISETACabc)
   ATP [cytosol] + Water [cytosol] + Isethionic acid [extracellular space] -> ADP [cytosol] + proton [cytosol] + Isethionic acid [cytosol] + hydrogenphosphate [cytosol]
   Genes: unknown gene and BUB60_RS01190 and BUB60_RS01185

61. Lanosterol transport (LANOSTt)
   lanosterol [extracellular space] <-> lanosterol [cytosol]

62. L-cysteate transport via ABC system (LCYSTabc)
   L-cysteate(1-) [extracellular space] + ATP [cytosol] + Water [cytosol] -> L-cysteate(1-) [cytosol] + ADP [cytosol] + proton [cytosol] + hydrogenphosphate [cytosol]
   Genes: unknown gene and BUB60_RS01185 and BUB60_RS01190

63. L-leucine transport via ABC system (LEUabc)
   ATP [cytosol] + Water [cytosol] + L-leucine [extracellular space] -> ADP [cytosol] + proton [cytosol] + L-leucine [cytosol] + hydrogenphosphate [cytosol]
   Genes: (BUB60_RS12800 or BUB60_RS16250) or (BUB60_RS16230 or BUB60_RS12780) or (BUB60_RS16240 or BUB60_RS12790) or (BUB60_RS16245 or BUB60_RS12795) or (BUB60_RS16235 or BUB60_RS12785)

64. L-methionyl-L-alanine transport via ABC system (METALAabc)
   ATP [cytosol] + Water [cytosol] + L-methionyl-L-alanine [extracellular space] -> ADP [cytosol] + proton [cytosol] + L-methionyl-L-alanine [cytosol] + hydrogenphosphate [cytosol]
   Genes: (BUB60_RS08375 or BUB60_RS15490 or BUB60_RS15595 or BUB60_RS10380 or BUB60_RS01835 or BUB60_RS17840 or BUB60_RS06530 or BUB60_RS13605 or BUB60_RS08995 or BUB60_RS08260 or BUB60_RS09000 or BUB60_RS08005 or BUB60_RS09940) or (BUB60_RS01825 or BUB60_RS08385) or (BUB60_RS13610 or BUB60_RS08000 or BUB60_RS08265 or BUB60_RS10385 or BUB60_RS01830 or BUB60_RS14900 or BUB60_RS08235 or BUB60_RS06525 or BUB60_RS15485 or BUB60_RS08370) or (BUB60_RS13115 or BUB60_RS09015 or BUB60_RS08280 or BUB60_RS15470) or (BUB60_RS08250 or BUB60_RS08510 or BUB60_RS06785 or BUB60_RS03165 or BUB60_RS10400 or BUB60_RS01840 or BUB60_RS08365 or BUB60_RS13820 or BUB60_RS13625)

65. Menaquinone secretion (menaquinone 7) (MK7te)
   Menaquinone 7 [extracellular space] -> Menaquinone 7 [cytosol]

66. manganese transport in via proton symport (MNt2)
   proton [extracellular space] + Mn2+ [extracellular space] -> proton [cytosol] + Mn2+ [cytosol]
   Genes: BUB60_RS18580 or BUB60_RS11650

67. molybdate transport via ABC system (MOBDabc), EC 3.6.3.29
   ATP [cytosol] + Water [cytosol] + Molybdate [extracellular space] -> ADP [cytosol] + proton [cytosol] + Molybdate [cytosol] + hydrogenphosphate [cytosol]
   Genes: BUB60_RS01330

68. MOPS transport via ABC system (MOPSabc)
   ATP [cytosol] + Water [cytosol] + 3-(n-Morpholino)Propanesulfonic Acid [extracellular space] -> ADP [cytosol] + proton [cytosol] + 3-(n-Morpholino)Propanesulfonic Acid [cytosol] + hydrogenphosphate [cytosol]
   Genes: unknown gene and BUB60_RS01185 and BUB60_RS01190

69. methanesulfonate transport via ABC system (periplasm) (MSO3abc)
   ATP [cytosol] + Water [cytosol] + methanesulfonate [extracellular space] -> ADP [cytosol] + proton [cytosol] + methanesulfonate [cytosol] + hydrogenphosphate [cytosol]
   Genes: unknown gene and BUB60_RS01185 and BUB60_RS01190

70. Sodium Proton Antiporter (H:Na Is 1:1) (NAt3_1)
   proton [extracellular space] + Sodium [cytosol] <-> proton [cytosol] + Sodium [extracellular space]
   Genes: (BUB60_RS10030 or BUB60_RS03100) or (unknown gene and (BUB60_RS10030 or BUB60_RS03100))

71. Transport of Ammonium ion (NH4tb), EC 3.2.1.18
   Ammonium [extracellular space] <-> Ammonium [cytosol]

72. O2 transport in via diffusion (O2t5i)
   O2 [extracellular space] -> O2 [cytosol]

73. Lead (Pb+2) ABC transporter (PBt)
   ATP [cytosol] + Water [cytosol] + Lead [cytosol] -> ADP [cytosol] + proton [cytosol] + Lead [extracellular space] + hydrogenphosphate [cytosol]
   Genes: BUB60_RS17870 or BUB60_RS06765 or BUB60_RS11660 or BUB60_RS09075 or BUB60_RS04050 or BUB60_RS04065 or BUB60_RS01130 or BUB60_RS10100 or BUB60_RS15455 or BUB60_RS07495

74. phosphate transport via ABC system (PIabc), EC 3.6.3.27
   ATP [cytosol] + Water [cytosol] + hydrogenphosphate [extracellular space] -> ADP [cytosol] + proton [cytosol] + 2 hydrogenphosphate [cytosol]
   Genes: BUB60_RS07745 and BUB60_RS11310 and BUB60_RS11305 and (BUB60_RS11300 or BUB60_RS16815 or BUB60_RS05740)

75. Transport of Orthophosphate (PIt6b), EC 3.2.1.18
   proton [extracellular space] + hydrogenphosphate [extracellular space] <-> proton [cytosol] + hydrogenphosphate [cytosol]
   Genes: BUB60_RS05730

76. Diphosphate export via proton symport (PPIt2e)
   proton [cytosol] + Diphosphate [cytosol] -> proton [extracellular space] + Diphosphate [extracellular space]
   Genes: BUB60_RS05730

77. L-Proline Reversible Transport via Proton Symport (PROt2r)
   proton [extracellular space] + L-proline [extracellular space] <-> proton [cytosol] + L-proline [cytosol]

78. Putrescine-ABC transport (PTRCabc), EC 3.6.3.31
   ATP [cytosol] + Water [cytosol] + Putrescine [extracellular space] -> ADP [cytosol] + proton [cytosol] + hydrogenphosphate [cytosol] + Putrescine [cytosol]
   Genes: unknown gene and (BUB60_RS08645 or BUB60_RS08695 or BUB60_RS07510) and (BUB60_RS08330 or BUB60_RS07525 or BUB60_RS08710) and unknown gene and (BUB60_RS07520 or BUB60_RS08705 or BUB60_RS08640) and unknown gene and (BUB60_RS08700 or BUB60_RS07515 or BUB60_RS08635)

79. riboflavin transport in via proton symport reversible (RIBFLVt2r)
   proton [extracellular space] + Riboflavin [extracellular space] <-> proton [cytosol] + Riboflavin [cytosol]
   Genes: BUB60_RS16020

80. L-serine reversible transport via proton symport (SERt2r)
   proton [extracellular space] + L-serine [extracellular space] <-> proton [cytosol] + L-serine [cytosol]
   Genes: BUB60_RS14290

81. sulfate transport in via proton symport (SO4t2)
   proton [extracellular space] + sulfate [extracellular space] <-> proton [cytosol] + sulfate [cytosol]

82. spermidine transport via ABC system (SPMDabc), EC 3.6.3.31
   ATP [cytosol] + Water [cytosol] + Spermidine [extracellular space] -> ADP [cytosol] + proton [cytosol] + hydrogenphosphate [cytosol] + Spermidine [cytosol]
   Genes: (BUB60_RS08700 or BUB60_RS08635 or BUB60_RS07515) and unknown gene and (BUB60_RS07520 or BUB60_RS08640 or BUB60_RS08705) and (BUB60_RS07525 or BUB60_RS08330 or BUB60_RS08710) and unknown gene and (BUB60_RS07510 or BUB60_RS08695 or BUB60_RS08645) and unknown gene

83. succinate transport via proton symport (SUCCt2r)
   proton [extracellular space] + Succinate [extracellular space] <-> proton [cytosol] + Succinate [cytosol]

84. sulfoacetate transport via ABC system (SULFACabc)
   ATP [cytosol] + Water [cytosol] + sulfoacetate [extracellular space] -> ADP [cytosol] + proton [cytosol] + hydrogenphosphate [cytosol] + sulfoacetate [cytosol]
   Genes: BUB60_RS01190 and BUB60_RS01185 and unknown gene

85. taurine transport via ABC system (TAURabc), EC 3.6.3.36
   ATP [cytosol] + Water [cytosol] + Taurine [extracellular space] -> ADP [cytosol] + proton [cytosol] + hydrogenphosphate [cytosol] + Taurine [cytosol]
   Genes: (unknown gene and BUB60_RS01190 and BUB60_RS01185) or BUB60_RS08750 or BUB60_RS03380 or BUB60_RS03375

86. Thiamine Transport in via Proton Antiport (THMt3)
   proton [cytosol] + Thiamin [extracellular space] <-> proton [extracellular space] + Thiamin [cytosol]

87. L-tyrosine reversible transport via proton symport (TYRt2r)
   proton [extracellular space] + L-tyrosine [extracellular space] <-> proton [cytosol] + L-tyrosine [cytosol]

88. uracil transport in via proton symport reversible (URAt2r)
   proton [extracellular space] + uracil [extracellular space] <-> proton [cytosol] + uracil [cytosol]
   Genes: BUB60_RS04720

89. L-valine transport via ABC system (VALabc)
   ATP [cytosol] + Water [cytosol] + L-valine [extracellular space] -> ADP [cytosol] + proton [cytosol] + hydrogenphosphate [cytosol] + L-valine [cytosol]
   Genes: (BUB60_RS12800 or BUB60_RS16250) or (BUB60_RS16230 or BUB60_RS12780) or (BUB60_RS12790 or BUB60_RS16240) or (BUB60_RS12795 or BUB60_RS16245) or (BUB60_RS12785 or BUB60_RS16235)

90. Y+Lat2 Utilized Transport (r1667)
   L-arginine [extracellular space] + Ornithine [cytosol] <-> L-arginine [cytosol] + Ornithine [extracellular space]
   Genes: BUB60_RS16365

91. Major Facilitator(MFS) TCDB:2.A.1.14.6 (r2137)
   Chloride [extracellular space] <-> Chloride [cytosol]
   Genes: BUB60_RS09165

92. Copper transport via ABC system (Cuabc), EC 3.6.3.4
   ATP [cytosol] + Cu2+ [extracellular space] + Water [cytosol] -> ADP [cytosol] + Cu2+ [cytosol] + proton [cytosol] + hydrogenphosphate [cytosol]
   Genes: BUB60_RS07495 or BUB60_RS15455 or BUB60_RS10100 or BUB60_RS04065 or BUB60_RS04050 or BUB60_RS01130 or BUB60_RS11660 or BUB60_RS09075 or BUB60_RS17870 or BUB60_RS06765

93. Copper export via ATPase (Cut1), EC 3.6.3, 3.6.3.4
   ATP [cytosol] + Cu2+ [cytosol] + Water [cytosol] -> ADP [cytosol] + Cu2+ [extracellular space] + proton [cytosol] + hydrogenphosphate [cytosol]
   Genes: BUB60_RS11660 or BUB60_RS09075 or BUB60_RS17870 or BUB60_RS06765 or BUB60_RS07495 or BUB60_RS15455 or BUB60_RS10100 or BUB60_RS04065 or BUB60_RS04050 or BUB60_RS01130

94. magnesium transport via ABC system (MG2abc), EC 3.6.3.2
   ATP [cytosol] + Water [cytosol] + magnesium [extracellular space] -> ADP [cytosol] + proton [cytosol] + magnesium [cytosol] + hydrogenphosphate [cytosol]

95. magnesium transport in/out via permease (no H+) (MGt5)
   magnesium [cytosol] <-> magnesium [extracellular space]
   Genes: BUB60_RS12930 or BUB60_RS00960

96. D-ribose transport out via ABC system (RIBABCte)
   ATP [cytosol] + Water [cytosol] + D-ribose [cytosol] -> ADP [cytosol] + proton [cytosol] + hydrogenphosphate [cytosol] + D-ribose [extracellular space]
   Genes: unknown gene and (BUB60_RS03775 or BUB60_RS02735 or BUB60_RS10535 or BUB60_RS11960 or BUB60_RS13585 or BUB60_RS09620 or BUB60_RS17155 or BUB60_RS14950) and BUB60_RS03780 and unknown gene

97. D-ribose transport via ABC system (RIBabc), EC 3.6.3.17
   ATP [cytosol] + Water [cytosol] + D-ribose [extracellular space] -> ADP [cytosol] + proton [cytosol] + hydrogenphosphate [cytosol] + D-ribose [cytosol]
   Genes: unknown gene and (BUB60_RS10535 or BUB60_RS03775 or BUB60_RS02735 or BUB60_RS17155 or BUB60_RS14950 or BUB60_RS13585 or BUB60_RS09620 or BUB60_RS11960) and BUB60_RS03780 and unknown gene

Genes: BUB60_RS04155, BUB60_RS02420, BUB60_RS04165, BUB60_RS04160, BUB60_RS08430, BUB60_RS02425, BUB60_RS06020, BUB60_RS16070, BUB60_RS17840, BUB60_RS01835, BUB60_RS06530, BUB60_RS08375, BUB60_RS15595, BUB60_RS15490, BUB60_RS10380, BUB60_RS08260, BUB60_RS09000, BUB60_RS09940, BUB60_RS08005, BUB60_RS13605, BUB60_RS08995, BUB60_RS01825, BUB60_RS08385, BUB60_RS01830, BUB60_RS08235, BUB60_RS14900, BUB60_RS06525, BUB60_RS10385, BUB60_RS08000, BUB60_RS13610, BUB60_RS08265, BUB60_RS08370, BUB60_RS15485, BUB60_RS15470, BUB60_RS08280, BUB60_RS13115, BUB60_RS09015, BUB60_RS08510, BUB60_RS06785, BUB60_RS08250, BUB60_RS01840, BUB60_RS08365, BUB60_RS13820, BUB60_RS13625, BUB60_RS10400, BUB60_RS03165, BUB60_RS18205, BUB60_RS18210, BUB60_RS18215, BUB60_RS01300, BUB60_RS01190, BUB60_RS01185, BUB60_RS01130, BUB60_RS04065, BUB60_RS04050, BUB60_RS07495, BUB60_RS10100, BUB60_RS15455, BUB60_RS06765, BUB60_RS17870, BUB60_RS09075, BUB60_RS11660, BUB60_RS15570, BUB60_RS12930, BUB60_RS00960, BUB60_RS08545, BUB60_RS14290, BUB60_RS02735, BUB60_RS03775, BUB60_RS10535, BUB60_RS11960, BUB60_RS09620, BUB60_RS13585, BUB60_RS14950, BUB60_RS17155, BUB60_RS03780, BUB60_RS12115, BUB60_RS03680, BUB60_RS12035, BUB60_RS15170, BUB60_RS09055, BUB60_RS13715, BUB60_RS14580, BUB60_RS14275, BUB60_RS14270, BUB60_RS16730, BUB60_RS16735, BUB60_RS16725, BUB60_RS04760, BUB60_RS16250, BUB60_RS12800, BUB60_RS12780, BUB60_RS16230, BUB60_RS16240, BUB60_RS12790, BUB60_RS12795, BUB60_RS16245, BUB60_RS12785, BUB60_RS16235, BUB60_RS18580, BUB60_RS11650, BUB60_RS01330, BUB60_RS10030, BUB60_RS03100, BUB60_RS07745, BUB60_RS11310, BUB60_RS11305, BUB60_RS11300, BUB60_RS16815, BUB60_RS05740, BUB60_RS05730, BUB60_RS08645, BUB60_RS08695, BUB60_RS07510, BUB60_RS08330, BUB60_RS07525, BUB60_RS08710, BUB60_RS07520, BUB60_RS08705, BUB60_RS08640, BUB60_RS08700, BUB60_RS07515, BUB60_RS08635, BUB60_RS16020, BUB60_RS08750, BUB60_RS03380, BUB60_RS03375, BUB60_RS04720, BUB60_RS18455, BUB60_RS18460, BUB60_RS08880, BUB60_RS18450, BUB60_RS08885, BUB60_RS16365, BUB60_RS09165